One subsystem of EMBL GEMs Paenibacillus fonticola DSM 21315, a genome-scale metabolic model of Paenibacillus fonticola DSM 21315: 12 reactions and 13 genes.
The model file names no subsystems; reactions are grouped by the subsystem or pathway that their identifiers have in BiGG, VMH, KEGG or MetaCyc, so a group may be only a fragment of its pathway.

1. Aldehyde dehydrogenase  aminoacetaldehyde  NAD
   H2O + Nicotinamide adenine dinucleotide + Aminoacetaldehyde => Glycine + H+ + Nicotinamide adenine dinucleotide - reduced  (cytosol)

2. Aldehyde dehydrogenase  hexanal  NAD, EC 1.2.1.3, 1.2.1.36, 1.2.1.48
   H2O + Nicotinamide adenine dinucleotide + Hexanal => 2 H+ + Hexanoate (n-C6:0) + Nicotinamide adenine dinucleotide - reduced  (cytosol)

3. Arabinose reductase, EC 1.1.1.2, 1.1.1.21
   L-Arabinose + H+ + Nicotinamide adenine dinucleotide phosphate - reduced <=> Nicotinamide adenine dinucleotide phosphate + L Arabinitol  (cytosol)
   Genes: WP_019635811.1 or WP_019640526.1

4. Beta glucosidase  cellobiose, EC 3.2.1.21, 3.2.1.74
   H2O + Cellobiose => 2 D-Glucose  (extracellular space)
   Genes: WP_019639378.1

5. Beta glucosidase  methyl alpha D glucoside, EC 3.2.1.21
   H2O + Alpha Methyl D glucoside => D-Glucose + Methanol  (extracellular space)
   Genes: WP_019639378.1

6. Beta glucosidase, EC 3.2.1.21
   H2O + Beta Methylglucoside => D-Glucose + Methanol  (extracellular space)
   Genes: WP_019639378.1

7. Gluconokinase, EC 2.7.1.12
   ATP + D Gluconate => 6-Phospho-D-gluconate + ADP + H+  (cytosol)
   Genes: WP_033404313.1

8. Alpha N arabinofuranosidase
   3 H2O + Alpha L Arabinan => 3 L-Arabinose  (extracellular space)
   Genes: WP_019636755.1 or WP_033403856.1

9. Maltodextrin glucosidase  dextrin
   2 H2O + Dextrin => 2 D-Glucose  (cytosol)
   Genes: WP_019637985.1

10. B phosphoglucomutase, EC 5.4.2.6
   Beta D glucose 6 phosphate <=> Beta D Glucose 1 phosphate  (cytosol)
   Genes: WP_019637677.1

11. Salicin 6 phosphate glucohydrolase, EC 3.2.1.86
   H2O + Salicin 6-phosphate => D-Glucose 6-phosphate + 2 Hydroxymethyl phenol  (cytosol)
   Genes: WP_019639492.1 or WP_019640301.1

12. Succinate dehydrogenase
   Flavin adenine dinucleotide reduced [cytosol] + 2 H+ [extracellular space] + Menaquinone 7 [cytosol] => Flavin adenine dinucleotide oxidized [cytosol] + 2 H+ [cytosol] + Menaquinol 7 [cytosol]
   Genes: WP_019635934.1 and WP_019635935.1 and WP_019635936.1

Genes: WP_019635811.1, WP_019640526.1, WP_019639378.1, WP_033404313.1, WP_019636755.1, WP_033403856.1, WP_019637985.1, WP_019637677.1, WP_019639492.1, WP_019640301.1, WP_019635934.1, WP_019635935.1, WP_019635936.1

Subsystem: Carbohydrates and related molecules